Pathway: Biosynthesis of siderophore group nonribosomal peptides - Comamonas odontotermitis
KEGG pathway codo01053
Organism: Comamonas odontotermitis (Prokaryotes > Bacteria > Betaproteobacteria > Comamonas)
The steps and any description are KEGG's general ones. This genome's genes are matched to them by orthology.
Class: Metabolism > Metabolism of terpenoids and polyketides

Reactions:
Chorismate <=> Isochorismate (R01717, EC 5.4.4.2). Catalysed by isochorismate synthase: LAD35_10040.
Isochorismate => Salicylate. Isochorismate <=> Salicylate + Pyruvate (R06602, EC 4.2.99.21). Catalysed by isochorismate pyruvate lyase: LAD35_21080.
